Valine, leucine and isoleucine degradation - Pseudomonadaceae bacterium T75
KEGG pathway pbau00280
Organism: Pseudomonadaceae bacterium T75 (Prokaryotes > Bacteria > other Gammaproteobacteria > unclassified Pseudomonadaceae)
Projected from a reference pathway through KEGG orthologs, so not all of it need apply to this organism.
Class: Metabolism > Amino acid metabolism

Leucine degradation, leucine => acetoacetate + acetyl-CoA (module M00036, partly present):
(1) L-Leucine <=> 4-Methyl-2-oxopentanoate. L-Leucine + 2-Oxoglutarate <=> 4-Methyl-2-oxopentanoate + L-Glutamate (R01090, EC 2.6.1.42). Catalysed by branched-chain amino acid aminotransferase: OS670_10485.
(2) 4-Methyl-2-oxopentanoate + Enzyme N6-(lipoyl)lysine => [Dihydrolipoyllysine-residue (2-methylpropanoyl)transferase] S-(3-methylbutanoyl)dihydrolipoyllysine. Reaction R07601 then R07602. No gene is listed for this step.
(3) [Dihydrolipoyllysine-residue (2-methylpropanoyl)transferase] S-(3-methylbutanoyl)dihydrolipoyllysine => 3-Methylbutanoyl-CoA + Enzyme N6-(dihydrolipoyl)lysine. Reaction R04097. No gene is listed for this step.
(4) Enzyme N6-(dihydrolipoyl)lysine => Enzyme N6-(lipoyl)lysine. Enzyme N6-(dihydrolipoyl)lysine + NAD+ <=> Enzyme N6-(lipoyl)lysine + NADH + H+ (R07618, EC 1.8.1.4). Catalysed by dihydrolipoyl dehydrogenase: lpdA (OS670_05180).
(5) From the product of step 3: 3-Methylbutanoyl-CoA => 3-Methylcrotonyl-CoA. 3-Methylbutanoyl-CoA + FAD <=> 3-Methylcrotonyl-CoA + FADH2 (R04095, EC 1.3.8.4, 1.3.8.7). Catalysed by acyl-CoA dehydrogenase: OS670_02325, OS670_05770, OS670_09495; isovaleryl-CoA dehydrogenase: OS670_03070.
(6) 3-Methylcrotonyl-CoA => 3-Methylglutaconyl-CoA. ATP + 3-Methylcrotonyl-CoA + HCO3- <=> ADP + Orthophosphate + 3-Methylglutaconyl-CoA (R04138, EC 6.4.1.4). Catalysed by 3-methylcrotonyl-CoA carboxylase alpha subunit: OS670_03085; 3-methylcrotonyl-CoA carboxylase beta subunit: OS670_03075.
(7) 3-Methylglutaconyl-CoA <=> (S)-3-Hydroxy-3-methylglutaryl-CoA. (S)-3-Hydroxy-3-methylglutaryl-CoA <=> 3-Methylglutaconyl-CoA + H2O (R02085, EC 4.2.1.18). Catalysed by methylglutaconyl-CoA hydratase: OS670_03080.
(8) (S)-3-Hydroxy-3-methylglutaryl-CoA => Acetoacetate. (S)-3-Hydroxy-3-methylglutaryl-CoA <=> Acetyl-CoA + Acetoacetate (R01360, EC 4.1.3.4). Catalysed by hydroxymethylglutaryl-CoA lyase: OS670_03090, OS670_05740.

Further reactions:
* L-Leucine <=> 4-Methyl-2-oxopentanoate. L-Leucine + H2O + NAD+ <=> 4-Methyl-2-oxopentanoate + Ammonia + NADH + H+ (R01088, EC 1.4.1.9). Catalysed by leucine dehydrogenase: OS670_16135.
* (S)-2-Methylbutanoyl-CoA => 2-Methylbut-2-enoyl-CoA. (S)-2-Methylbutanoyl-CoA + Acceptor <=> 2-Methylbut-2-enoyl-CoA + Reduced acceptor (R03172, EC 1.3.8.1, 1.3.8.7). Catalysed by butyryl-CoA dehydrogenase: OS670_03055; acyl-CoA dehydrogenase: OS670_02325, OS670_05770, OS670_09495.
* 2-Methylbut-2-enoyl-CoA => (2S,3S)-3-Hydroxy-2-methylbutanoyl-CoA. (2S,3S)-3-Hydroxy-2-methylbutanoyl-CoA <=> 2-Methylbut-2-enoyl-CoA + H2O (R04204, EC 4.2.1.17). Catalysed by 3-hydroxyacyl-CoA dehydrogenase / enoyl-CoA hydratase / 3-hydroxybutyryl-CoA epimerase / enoyl-CoA isomerase: fadB (OS670_05625).
* (2S,3S)-3-Hydroxy-2-methylbutanoyl-CoA <=> 2-Methylacetoacetyl-CoA. (2S,3S)-3-Hydroxy-2-methylbutanoyl-CoA + NAD+ <=> 2-Methylacetoacetyl-CoA + NADH + H+ (R04203, EC 1.1.1.35). Catalysed by 3-hydroxyacyl-CoA dehydrogenase / enoyl-CoA hydratase / 3-hydroxybutyryl-CoA epimerase / enoyl-CoA isomerase: fadB.
* 2-Methylacetoacetyl-CoA => Propanoyl-CoA + Acetyl-CoA. Propanoyl-CoA + Acetyl-CoA <=> CoA + 2-Methylacetoacetyl-CoA (R00927, EC 2.3.1.16). Catalysed by acetyl-CoA acyltransferase: fadA (OS670_05620), OS670_05835.
* Acetyl-CoA <=> Acetoacetyl-CoA. 2 Acetyl-CoA <=> CoA + Acetoacetyl-CoA (R00238, EC 2.3.1.16, 2.3.1.9). Catalysed by acetyl-CoA C-acetyltransferase: OS670_03060, OS670_12880; acetyl-CoA acyltransferase: fadA, OS670_05835.
* 2-Methylpropanoyl-CoA => 2-Methylprop-2-enoyl-CoA. 2-Methylpropanoyl-CoA + Acceptor <=> 2-Methylprop-2-enoyl-CoA + Reduced acceptor (R02661, EC 1.3.8.1, 1.3.8.7). Catalysed by butyryl-CoA dehydrogenase: OS670_03055; acyl-CoA dehydrogenase: OS670_02325, OS670_05770, OS670_09495.
* 2-Methylprop-2-enoyl-CoA => (S)-3-Hydroxyisobutyryl-CoA. 2-Methylprop-2-enoyl-CoA + H2O <=> (S)-3-Hydroxyisobutyryl-CoA (R04224, EC 4.2.1.17). Catalysed by 3-hydroxyacyl-CoA dehydrogenase / enoyl-CoA hydratase / 3-hydroxybutyryl-CoA epimerase / enoyl-CoA isomerase: fadB.
* (S)-3-Hydroxyisobutyrate <=> (S)-Methylmalonate semialdehyde. (S)-3-Hydroxyisobutyrate + NAD+ <=> (S)-Methylmalonate semialdehyde + NADH + H+ (R05066, EC 1.1.1.31). Catalysed by 3-hydroxyisobutyrate dehydrogenase: mmsB (OS670_03040).
* 3-Methylcrotonyl-CoA <=> 3-Hydroxyisovaleryl-CoA. 3-Hydroxyisovaleryl-CoA <=> 3-Methylcrotonyl-CoA + H2O (R04137, EC 4.2.1.17). Catalysed by 3-hydroxyacyl-CoA dehydrogenase / enoyl-CoA hydratase / 3-hydroxybutyryl-CoA epimerase / enoyl-CoA isomerase: fadB.
* Acetoacetate <=> Acetoacetyl-CoA. Succinyl-CoA + Acetoacetate <=> Succinate + Acetoacetyl-CoA (R00410, EC 2.8.3.5). Catalysed by 3-oxoacid CoA-transferase subunit A: OS670_12890; 3-oxoacid CoA-transferase subunit B: OS670_12885.
* L-Valine <=> 3-Methyl-2-oxobutanoic acid. L-Valine + 2-Oxoglutarate <=> 3-Methyl-2-oxobutanoic acid + L-Glutamate (R01214, EC 2.6.1.42). Catalysed by branched-chain amino acid aminotransferase: OS670_10485.
* L-Valine <=> 3-Methyl-2-oxobutanoic acid. L-Valine + H2O + NAD+ <=> 3-Methyl-2-oxobutanoic acid + Ammonia + NADH + H+ (R01434, EC 1.4.1.9). Catalysed by leucine dehydrogenase: OS670_16135.
* 2-Methyl-3-oxopropanoate => Propanoyl-CoA. 2-Methyl-3-oxopropanoate + CoA + NAD+ <=> Propanoyl-CoA + CO2 + NADH + H+ (R00922, EC 1.2.1.27). Catalysed by malonate-semialdehyde dehydrogenase (acetylating) / methylmalonate-semialdehyde dehydrogenase: OS670_03035, OS670_10225.
* L-Isoleucine <=> (S)-3-Methyl-2-oxopentanoic acid. L-Isoleucine + 2-Oxoglutarate <=> (S)-3-Methyl-2-oxopentanoic acid + L-Glutamate (R02199, EC 2.6.1.42). Catalysed by branched-chain amino acid aminotransferase: OS670_10485.
* L-3-Aminoisobutanoate <=> (S)-Methylmalonate semialdehyde. L-Alanine + (S)-Methylmalonate semialdehyde <=> Pyruvate + L-3-Aminoisobutanoate (R04187, EC 2.6.1.18). Catalysed by beta-alanine--pyruvate transaminase: OS670_13500.
